One subsystem of Path2Models BMID000000141359, a genome-scale metabolic model of Drosophila persimilis: 16 reactions and 23 genes.
The model assigns no subsystems; reactions are grouped by the KEGG pathway of their KEGG reaction, so a group may be only a fragment of its pathway. Arrows are two-way because the pipeline did not curate directions.

1. R07762, EC 2.3.1.179, 2.3.1.199, 2.3.1.41
   CO(2) + 3-Oxostearoyl-[acp] + holo-[acyl-carrier protein] ⇌ carboxyacetyl-[acyl-carrier protein] + palmitoyl-[acyl-carrier protein]  (intracellular)
   Genes: LOC6587533 [Dper_GL24388]

2. Palmitoyl-CoA hydrolase, EC 3.1.2.2, 3.1.2.22
   H2O + palmitoyl-CoA ⇌ H(+) + palmitate + CoA  (intracellular)
   Genes: Ppt1 [Dper_GL13042] or Ppt2 [Dper_GL19554] or Acsl [Dper_GL17113] or bgm [Dper_GL21255] or LOC6595813 [Dper_GL25251]

3. R07952, EC 1.1.1.211
   H(+) + NADH(2-) + (6Z,9Z,12Z,15Z,18Z)-3-Oxotetracosapenta-6,9,12,15,18-enoyl-CoA ⇌ NAD(+) + (6Z,9Z,12Z,15Z,18Z)-3-Hydroxytetracosapenta-6,9,12,15,18-enoyl-CoA  (intracellular)
   Genes: Mtpalpha [Dper_GL19219]

4. R07951, EC 4.2.1.-
   H2O + (2E,6Z,9Z,12Z,15Z,18Z)-Tetracosahexa-2,6,9,12,15,18-enoyl-CoA ⇌ (6Z,9Z,12Z,15Z,18Z)-3-Hydroxytetracosapenta-6,9,12,15,18-enoyl-CoA  (intracellular)
   Genes: Mtpalpha [Dper_GL19219]

5. R07765, EC 1.3.1.93
   H(+) + NADH(2-) + (2E)-Octadecenoyl-[acp] ⇌ Octadecanoyl-[acyl-carrier protein] + NAD(+)  (intracellular)
   Genes: Sc2 [Dper_GL16056]

6. Acyl-[acyl-carrier-protein],hydrogen-donor:oxygen oxidoreductase, EC 1.14.19.2
   Oleoyl-[acyl-carrier protein] + 2 H2O + an oxidized electron acceptor ⇌ Octadecanoyl-[acyl-carrier protein] + AH2 + dioxygen  (intracellular)
   Genes: LOC6594732 [Dper_GL14059] or LOC6594733 [Dper_GL14060] or LOC6594734 [Dper_GL14061] or Fad2 [Dper_GL15669] or LOC6599359 [Dper_GL15830] or LOC6587483 [Dper_GL24461] or LOC6598704 [Dper_GL27314] or LOC6598706 [Dper_GL27316]

7. steroyl-CoA,hydrogen-donor:oxygen oxidoreductase, EC 1.14.19.1
   2 H(+) + 2 ferrocytochrome b5 + stearoyl-CoA(4-) + dioxygen ⇌ 2 ferricytochrome b5 + 2 H2O + oleoyl-CoA(4-)  (intracellular)
   Genes: LOC6594732 [Dper_GL14059] or LOC6594733 [Dper_GL14060] or LOC6594734 [Dper_GL14061] or Fad2 [Dper_GL15669] or LOC6599359 [Dper_GL15830] or LOC6587483 [Dper_GL24461] or LOC6598704 [Dper_GL27314] or LOC6598706 [Dper_GL27316]

8. R07936, EC 1.1.1.211
   H(+) + NADH(2-) + (6Z,9Z,12Z,15Z,18Z,21Z)-3-Oxotetracosahexa-6,9,12,15,18,21-enoyl-CoA ⇌ NAD(+) + (6Z,9Z,12Z,15Z,18Z,21Z)-3-Hydroxytetracosahexa-6,9,12,15,18,21- enoyl-CoA  (intracellular)
   Genes: Mtpalpha [Dper_GL19219]

9. R07935, EC 4.2.1.-, 4.2.1.74
   H2O + (2E,6Z,9Z,12Z,15Z,18Z,21Z)-Tetracosahepta-2,6,9,12,15,18,21-enoyl- CoA ⇌ (6Z,9Z,12Z,15Z,18Z,21Z)-3-Hydroxytetracosahexa-6,9,12,15,18,21- enoyl-CoA  (intracellular)
   Genes: Mtpalpha [Dper_GL19219]

10. R07950, EC 1.3.3.6
   FAD + (6Z,9Z,12Z,15Z,18Z)-Tetracosapentaenoyl-CoA ⇌ FADH2 + (2E,6Z,9Z,12Z,15Z,18Z)-Tetracosahexa-2,6,9,12,15,18-enoyl-CoA  (intracellular)
   Genes: Acox57D-p [Dper_GL11770] or Acox57D-d [Dper_GL11771] or ACOX1 [Dper_GL17222] or LOC6597954 [Dper_GL21109] or Acox3 [Dper_GL26258]

11. R07759, EC 1.1.1.-, 1.1.1.211, 1.1.1.330
   H(+) + 3-oxooctadecanoyl-CoA(4-) + NADPH ⇌ 3-hydroxyoctadecanoyl-CoA(4-) + NADP(+)  (intracellular)
   Genes: spidey [Dper_GL18340]

12. R07760, EC 4.2.1.-, 4.2.1.134, 4.2.1.17, 4.2.1.74
   H2O + trans-2-octadecenoyl-CoA(4-) ⇌ 3-hydroxyoctadecanoyl-CoA(4-)  (intracellular)
   Genes: Hacd1 [Dper_GL14177]

13. R07763, EC 1.1.1.100
   H(+) + 3-Oxostearoyl-[acp] + NADPH ⇌ 3-Hydroxyoctadecanoyl-[acp] + NADP(+)  (intracellular)
   Genes: spidey [Dper_GL18340]

14. R07764, EC 4.2.1.134
   H2O + (2E)-Octadecenoyl-[acp] ⇌ 3-Hydroxyoctadecanoyl-[acp]  (intracellular)
   Genes: Hacd1 [Dper_GL14177]

15. R07761, EC 1.3.1.-, 1.3.1.38
   H(+) + NADPH + trans-2-octadecenoyl-CoA(4-) ⇌ stearoyl-CoA(4-) + NADP(+)  (intracellular)
   Genes: Sc2 [Dper_GL16056]

16. R07934, EC 1.3.3.6
   FAD + (6Z,9Z,12Z,15Z,18Z,21Z)-Tetracosahexaenoyl-CoA ⇌ FADH2 + (2E,6Z,9Z,12Z,15Z,18Z,21Z)-Tetracosahepta-2,6,9,12,15,18,21-enoyl- CoA  (intracellular)
   Genes: Acox57D-p [Dper_GL11770] or Acox57D-d [Dper_GL11771] or ACOX1 [Dper_GL17222] or LOC6597954 [Dper_GL21109] or Acox3 [Dper_GL26258]

Subsystem: Biosynthesis of unsaturated fatty acids